Organism: Wuchereria bancrofti. Proteins placed by automatic annotation (unreviewed entries).

Other members. Genes: WBA_LOCUS806 (A0A3P7DC31), WBA_LOCUS7799 (A0A3P7DYB8)

Pathway: GDP-L-fucose biosynthesis via de novo pathway (nucleotide-sugar biosynthesis) in Wuchereria bancrofti.
